Organism: Zea mays NC350
Source: MaizeGDB_E2P2_NC350 E2P2 pathway table (computationally predicted pathway/genome database)

Steps:
1. D-ribulose 5-phosphate => aldehydo-D-arabinose 5-phosphate (EC 5.3.1.13)
   enzyme: arabinose-5-phosphate isomerase, encoded by Zm00036ab213270, Zm00036ab238200
2. aldehydo-D-arabinose 5-phosphate <=> D-arabinofuranose 5-phosphate (spontaneous)
3. D-arabinofuranose 5-phosphate + H2O + phosphoenolpyruvate => 3-deoxy-D-manno-octulosonate 8-phosphate + phosphate (EC 2.5.1.55)
   enzyme: 3-deoxy-8-phosphooctulonate synthase, encoded by Zm00036ab142300
4. 3-deoxy-D-manno-octulosonate 8-phosphate + H2O => 3-deoxy-α-D-manno-2-octulosonate + phosphate (EC 3.1.3.45)
   no enzyme is linked to this step in the database
5. 3-deoxy-α-D-manno-2-octulosonate + CTP => CMP-3-deoxy-β-D-manno-octulosonate + diphosphate (EC 2.7.7.38)
   enzyme: 3-deoxy-manno-octulosonate cytidylyltransferase, encoded by Zm00036ab353800

Genes (4): Zm00036ab213270, Zm00036ab238200, Zm00036ab142300, Zm00036ab353800

This is the pathway CMP-3-deoxy-D-manno-octulosonate biosynthesis

Identifier: PWY-1269
Synonyms: CMP-Kdo biosynthesis I
Pathway class: CMP-3-deoxy-D-manno-octulosonate Biosynthesis
Linked pathways: CMP-3-deoxy-β-D-manno-octulosonate -> Kdo transfer to lipid IVA I
Evidence in the reference record: experimental

Summary (from the reference record of this pathway):
This pathway is almost identical to CMP-KDO biosynthesis II (from D-arabinose 5-phosphate), were it not for the first step (D-arabinose 5-phosphate ← D-ribulose 5-phosphate) which has not been shown to exist in plants yet. The existence of a potential arabinose 5-phosphate isomerase has however been postulated, and a gene sharing sequence homology with the E. coli gene (kdsD) encoding this enzyme has been brought forward [PMID 15070398].
